Organism: Dissulfurirhabdus thermomarina. Proteins placed by automatic annotation (unreviewed entries).

Sub-pathway: FAD from FMN
Step 1 of 1: FAD synthase (EC 2.7.7.2); riboflavin kinase (EC 2.7.1.26). Genes: G3N55_04025 (A0A6N9TRF0)
  FMN + ATP + H(+) = FAD + diphosphate [RHEA:17237]
  riboflavin + ATP = FMN + ADP + H(+) [RHEA:14357]

Pathway: FAD biosynthesis (cofactor biosynthesis) in Dissulfurirhabdus thermomarina.
